Organism: Alloyangia pacifica. Proteins placed by automatic annotation (unreviewed entries).

Sub-pathway: D-glyceraldehyde 3-phosphate and glycerone phosphate from D-glucose
Step 2 of 4: glucose-6-phosphate isomerase (EC 5.3.1.9). Genes: pgi (SAMN04488050_101633, A0A1I6PM76)
  alpha-D-glucose 6-phosphate = beta-D-fructose 6-phosphate [RHEA:11816]
Step 4 of 4: fructose-bisphosphate aldolase (EC 4.1.2.13). Genes: SAMN04488050_10521 (A0A1I6SS46)
  beta-D-fructose 1,6-bisphosphate = D-glyceraldehyde 3-phosphate + dihydroxyacetone phosphate [RHEA:14729]

Sub-pathway: D-glyceraldehyde 3-phosphate from glycerone phosphate
Step 1 of 1: triose-phosphate isomerase (EC 5.3.1.1). Genes: tpiA (SAMN04488050_101221, A0A1I6P0I4)
  D-glyceraldehyde 3-phosphate = dihydroxyacetone phosphate [RHEA:18585]

Sub-pathway: pyruvate from D-glyceraldehyde 3-phosphate
Step 2 of 5: phosphoglycerate kinase (EC 2.7.2.3). Genes: pgk (SAMN04488050_101803, A0A1I6PVX8)
  (2R)-3-phosphoglycerate + ATP = (2R)-3-phospho-glyceroyl phosphate + ADP [RHEA:14801]
Step 3 of 5: phosphoglycerate mutase (2,3-diphosphoglycerate-dependent) (EC 5.4.2.11); phosphoglycerate mutase (2,3-diphosphoglycerate-independent) (EC 5.4.2.12). Genes: gpmI (SAMN04488050_107245, A0A1I6U8V9)
  (2R)-2-phosphoglycerate = (2R)-3-phosphoglycerate [RHEA:15901]
Step 4 of 5: phosphopyruvate hydratase (EC 4.2.1.11). Genes: eno (SAMN04488050_101616, A0A1I6PL47)
  (2R)-2-phosphoglycerate = phosphoenolpyruvate + H2O [RHEA:10164]
Step 5 of 5: pyruvate kinase (EC 2.7.1.40). Genes: SAMN04488050_107278 (A0A1I6UA19)
  pyruvate + ATP = phosphoenolpyruvate + ADP + H(+) [RHEA:18157]

Not placed at a step:
Other members. Genes: SAMN04488050_101385 (A0A1I6P901)

Pathway: glycolysis (carbohydrate degradation) in Alloyangia pacifica.
